# Caprolactam degradation - Sphingobacterium psychroaquaticum
KEGG pathway spsc00930
Organism: Sphingobacterium psychroaquaticum (Prokaryotes > Bacteria > Bacteroidota > Sphingobacterium)
Projected from a reference pathway through KEGG orthologs, so not all of it need apply to this organism.
Class: Metabolism > Xenobiotics biodegradation and metabolism

Reactions:
epsilon-Caprolactone => 6-Hydroxyhexanoic acid. epsilon-Caprolactone + H2O <=> 6-Hydroxyhexanoic acid (R03751, EC 3.1.1.17). Catalysed by gluconolactonase: E2P86_07380.
5-Carboxy-2-pentenoyl-CoA => (3S)-3-Hydroxyadipyl-CoA. 5-Carboxy-2-pentenoyl-CoA + H2O <=> (3S)-3-Hydroxyadipyl-CoA (R06942, EC 4.2.1.17). Catalysed by 3-hydroxyacyl-CoA dehydrogenase / enoyl-CoA hydratase / 3-hydroxybutyryl-CoA epimerase: E2P86_05385, E2P86_04785.
(3S)-3-Hydroxyadipyl-CoA => 3-Oxoadipyl-CoA. (3S)-3-Hydroxyadipyl-CoA + NAD+ <=> 3-Oxoadipyl-CoA + NADH + H+ (R06941, EC 1.1.1.35). Catalysed by 3-hydroxyacyl-CoA dehydrogenase: E2P86_06330; 3-hydroxyacyl-CoA dehydrogenase / enoyl-CoA hydratase / 3-hydroxybutyryl-CoA epimerase: E2P86_05385, E2P86_04785.
